A KEGG organism pathway
Organism: Dyadobacter chenwenxiniae (Prokaryotes > Bacteria > Bacteroidota > Dyadobacter)
The steps and any description are KEGG's general ones. This genome's genes are matched to them by orthology.

## Reactions
Daidzin => Daidzein. Daidzin + H2O <=> Daidzein + beta-D-Glucose (R13051, EC 3.2.1.21). Catalysed by beta-glucosidase: MUK70_17405.
Genistin => Genistein. Genistin + H2O <=> Genistein + beta-D-Glucose (R13052, EC 3.2.1.21). Catalysed by beta-glucosidase: MUK70_17405.
Isoquercitrin => Quercetin. Isoquercitrin + H2O <=> Quercetin + beta-D-Glucose (R13065, EC 3.2.1.21). Catalysed by beta-glucosidase: MUK70_17405.
Naringenin 7-O-beta-D-glucoside => Naringenin. Naringenin 7-O-beta-D-glucoside + H2O <=> Naringenin + beta-D-Glucose (R13081, EC 3.2.1.21). Catalysed by beta-glucosidase: MUK70_17405.

The pathway described above: Degradation of flavonoids - Dyadobacter chenwenxiniae
KEGG pathway dcn00946
Class: Metabolism > Biosynthesis of other secondary metabolites

Flavonoids are polyphenolic compounds with the C6-C3-C6 skeleton structure. Natural flavonoids, including their O-glycoside and C-glycoside forms, are synthesized as plant secondary metabolites and thus ubiquitously found in foods of plant origin. Because of the potential health benefits of dietary flavonoids, there has been much interest in characterizing the involvement of gut microbiome and identifying key metabolites and their interactions. For example, equol metabolized from soy products is known to have estrogenic activity.
